Organism: Catonella morbi ATCC 51271. Proteins placed by automatic annotation (unreviewed entries).

Sub-pathway: D-ribose 5-phosphate from beta-D-ribopyranose
Step 2 of 2: ribokinase (EC 2.7.1.15). Genes: rbsK (GCWU0000282_001152, V2XP72)
  D-ribose + ATP = D-ribose 5-phosphate + ADP + H(+) [RHEA:13697]

Pathway: D-ribose degradation (carbohydrate metabolism) in Catonella morbi ATCC 51271.
